Organism: Methanimicrococcus blatticola. Proteins placed by automatic annotation (unreviewed entries).

Member: 3-hexulose-6-phosphate synthase (EC 4.1.2.43); 5,6,7,8-tetrahydromethanopterin hydro-lyase (EC 4.2.1.147). Genes: fae-hps (C7391_1613, A0A484F207)
  D-ribulose 5-phosphate + formaldehyde = D-arabino-hex-3-ulose 6-phosphate [RHEA:25201]
  5,6,7,8-tetrahydromethanopterin + formaldehyde = 5,10-methylenetetrahydromethanopterin + H2O [RHEA:24678]

Pathway: D-ribose 5-phosphate biosynthesis (carbohydrate biosynthesis) in Methanimicrococcus blatticola.
